# cGMP-PKG signaling pathway - Nannospalax galili (Upper Galilee mountains blind mole rat)
KEGG pathway ngi04022
Organism: Nannospalax galili (Upper Galilee mountains blind mole rat) (Eukaryotes > Animals > Mammals > Rodents)
The steps and any description are KEGG's general ones. This genome's genes are matched to them by orthology.
Class: Environmental Information Processing > Signal transduction

Cyclic GMP (cGMP) is the intracellular second messenger that mediates the action of nitric oxide (NO) and natriuretic peptides (NPs), regulating a broad array of physiologic processes. The elevated intracellular cGMP level exerts its physiological action through two forms of cGMP-dependent protein kinase (PKG), cGMP-regulated phosphodiesterases (PDE2, PDE3) and cGMP-gated cation channels, among which PKGs might be the primary mediator. PKG1 isoform-specific activation of established substrates leads to reduction of cytosolic calcium concentration and/or decrease in the sensitivity of myofilaments to Ca2+ (Ca2+-desensitization), resulting in smooth muscle relaxation. In cardiac myocyte, PKG directly phosphorylates a member of the transient potential receptor canonical channel family, TRPC6, suppressing this nonselective ion channel's Ca2+ conductance, G-alpha-q agonist-induced NFAT activation, and myocyte hypertrophic responses. PKG also opens mitochondrial ATP-sensitive K+ (mitoKATP) channels and subsequent release of ROS triggers cardioprotection.

Interactions and regulation (reference wiring, genes placed by orthology)
* Agtr1 group (Agtr1, Ednra, Ednrb, Adra1a, Adra1b, Adra1d, Adra2a, Adra2b, Adra2c, 103737006 [AGTR1]) activates Gnaq/Gna11 and Gna12/Gna13.
* Agtr1 group indirectly activates Trpc6.
* Gnaq/Gna11 activates Plcb1/Plcb3/Plcb2.
* Plcb1/Plcb3/Plcb2 activates D-myo-Inositol 1,4,5-trisphosphate.
* D-myo-Inositol 1,4,5-trisphosphate activates Itpr1/Itpr3.
* Gna12/Gna13 indirectly activates Rhoa/103743359 [RHOA].
* Rhoa/103743359 [RHOA] activates Rock1/Rock2.
* Rock1/Rock2 inhibits Ppp1ca group (Ppp1ca, Ppp1cb, Ppp1cc, Ppp1r12a) by phosphorylation.
* Ppp1ca group inhibits Myl9/103748521 [MYL9] by phosphorylation.
* Ppp3ca group (Ppp3ca, Ppp3cb, Ppp3cc, Ppp3r1, Ppp3r2) activates Nfatc1 group (Nfatc1, Nfatc2, Nfatc3, Nfatc4) by dephosphorylation.
* Nfatc1 group binds Mef2a group (Mef2a, Mef2c, Mef2d, 103726845 [MEF2B]) and the complex of Gata4 + Srf.
* Nfatc1 group induces expression of Myh6/Myh7, Nppb and Trpc6.
* Calcium cation activates Calm1 group (Calm1, Calm3, Calm2, Calml4, Calml5, Calml3, Calml6, 103729208 [CALM]).
* Calm1 group activates Mylk2 group (Mylk2, Mylk4, Mylk, Mylk3).
* Mylk2 group activates Myl9/103748521 [MYL9] by phosphorylation.
* Nppa activates Npr1.
* Npr1 activates 3',5'-Cyclic GMP.
* 3',5'-Cyclic GMP activates Prkg1/Prkg2, Cnga1/Cngb1 and Pde2a.
* 3',5'-Cyclic GMP inhibits Pde3a/Pde3b.
* Prkg1/Prkg2 activates Slc8a2/Slc8a1/Slc8a3, Atp1a1 group (Atp1a1, Atp1a2, Atp1a4, Atp1a3, Atp1b1, Atp1b3, Atp1b4, Atp1b2, Fxyd2) and Atp2b1 group (Atp2b1, Atp2b3, Atp2b4, Atp2b2).
* Prkg1/Prkg2 indirectly activates Prkce.
* Prkg1/Prkg2 activates Kcnma1 group (Kcnma1, Kcnmb1, Kcnmb2, Kcnmb3, Kcnmb4), Rgs2, Gtf2i, Pln, Creb1 group (Creb1, Atf2, Atf4, Creb3l2, Creb3l3, Creb3, Creb3l1, Creb3l4, Creb5, Atf6b), Bad, Vasp, Raf1 and Ppp1ca group by phosphorylation.
* Prkg1/Prkg2 inhibits Trpc6, Cacna1c group (Cacna1c, Cacna1d, Cacna1f, Cacna1s) and Plcb1/Plcb3/Plcb2 by phosphorylation.
* Rgs2 indirectly inhibits Gnaq/Gna11.
* Kcnma1 group inhibits Cacna1c group.
* Pln binds Atp2a1/Atp2a2/Atp2a3.
* Prkce activates Kcnj8.
* Raf1 activates Map2k1/Map2k2 by phosphorylation.
* Map2k1/Map2k2 activates Mapk3/Mapk1 by phosphorylation.
* Nppb activates Npr1.
* Nppc activates Npr2.
* Npr2 activates 3',5'-Cyclic GMP.
* Adcy1 group (Adcy1, Adcy2, Adcy3, Adcy4, Adcy5, Adcy6, Adcy7, Adcy8, Adcy9) activates 3',5'-Cyclic AMP.
* Hydrogen peroxide indirectly activates Prkce.
* Prkce inhibits Vdac1 group (Vdac1, Vdac2, Vdac3, Slc25a31, Slc25a5, Slc25a6, Slc25a4, Ppif, 103747985 [VDAC2]).
* Ins activates Insr.
* Insr activates Irs1 group (Irs1, Irs2, Irs4, 103733517 [IRS3]).
* Irs1 group activates Pik3cg/Pik3r5/Pik3r6.
* Pik3cg/Pik3r5/Pik3r6 activates Akt3/Akt2/Akt1.
* Akt3/Akt2/Akt1 activates Nos3 by phosphorylation.
* Nos3 activates Nitric oxide.
* Nitric oxide activates Gucy1a2 group (Gucy1a2, Gucy1a1, Gucy1b1, 103727194 [GUCY1B]).
* Gucy1a2 group activates 3',5'-Cyclic GMP.
* Kng1 activates Bdkrb2.
* Bdkrb2 activates Gnai1 group (Gnai1, Gnai3, Gnai2, 103724646 [GNAI]).
* Gnai1 group activates Pik3cg/Pik3r5/Pik3r6.
* Adenosine activates Adora1/Adora3.
* Adora1/Adora3 activates Gnai1 group.
* Oprd1 activates Gnai1 group.
* Adrb1/103734447 [ADRB3] activates Gnai1 group.
* Gnai1 group activates Nos3.

Genes
* Mylk2 (103731078): myosin light chain kinase 2 [K00907; EC 2.7.11.18]
* Mylk4 (103737011): myosin light chain kinase family member 4 [K00907; EC 2.7.11.18]
* Mylk (103741992): myosin light chain kinase [K00907; EC 2.7.11.18]
* Mylk3 (103745443): myosin light chain kinase 3 [K00907; EC 2.7.11.18]
* Fxyd2 (103748311): FXYD domain containing ion transport regulator 2 [K01538]
* Atp1a1 (103734951): ATPase Na+/K+ transporting subunit alpha 1 [K01539; EC 7.2.2.13]
* Atp1a2 (103740231): sodium/potassium-transporting ATPase subunit alpha-2 [K01539; EC 7.2.2.13]
* Atp1a4 (103740266): sodium/potassium-transporting ATPase subunit alpha-4 [K01539; EC 7.2.2.13]
* Atp1a3 (103744609): ATPase Na+/K+ transporting subunit alpha 3 [K01539; EC 7.2.2.13]
* Atp1b1 (103727107): ATPase Na+/K+ transporting subunit beta 1 [K01540]
* Atp1b3 (103728423): ATPase Na+/K+ transporting subunit beta 3 [K01540]
* Atp1b4 (103734865): ATPase Na+/K+ transporting family member beta 4 [K01540]
* Atp1b2 (103752117): ATPase Na+/K+ transporting subunit beta 2 [K01540]
* Bad (103738795): BCL2 associated agonist of cell death [K02158]
* Calm1 (103724616): calmodulin 1 [K02183]
* Calm3 (103724738): calmodulin 3 [K02183]
* Calm2 (103725745): calmodulin 2 [K02183]
* 103729208: calmodulin-alpha-like [K02183]
* Calml4 (103736816): calmodulin like 4 [K02183]
* Calml5 (103737133): calmodulin like 5 [K02183]
* Calml3 (103737134): calmodulin like 3 [K02183]
* Calml6 (103749800): calmodulin like 6 [K02183]
* Gtf2i (103748484): general transcription factor IIi [K03121]
* Kng1 (103726185): kininogen 1 [K03898]
* Bdkrb2 (103727666): bradykinin receptor B2 [K03916]
* Adra1a (103732394): adrenoceptor alpha 1A [K04135]
* Adra1b (103724547): adrenoceptor alpha 1B [K04136]
* Adra1d (103736404): adrenoceptor alpha 1D [K04137]
* Adra2a (103744368): adrenoceptor alpha 2A [K04138]
* Adra2b (103738289): adrenoceptor alpha 2B [K04139]
* Adra2c (103741158): adrenoceptor alpha 2C [K04140]
* Adrb1 (103731758): adrenoceptor beta 1 [K04141]
* 103734447: beta-3 adrenergic receptor-like [K04143]
* 103737006: type-1 angiotensin II receptor [K04166]
* Agtr1 (103745994): angiotensin II receptor type 1 [K04166]
* Ednra (103729397): endothelin receptor type A [K04197]
* Ednrb (103746815): endothelin receptor type B [K04198]
* Oprd1 (103745910): opioid receptor delta 1 [K04213]
* Adora1 (103731858): adenosine A1 receptor [K04265]
* Adora3 (103734904): adenosine A3 receptor [K04268]
* Gna12 (103748670): G protein subunit alpha 12 [K04346]
* Ppp3ca (103728037): protein phosphatase 3 catalytic subunit alpha [K04348; EC 3.1.3.16]
* Ppp3cb (103736944): protein phosphatase 3 catalytic subunit beta [K04348; EC 3.1.3.16]
* Ppp3cc (103747869): protein phosphatase 3 catalytic subunit gamma [K04348; EC 3.1.3.16]
* Raf1 (103751450): Raf-1 proto-oncogene, serine/threonine kinase [K04366; EC 2.7.11.1]
* Map2k1 (103736801): mitogen-activated protein kinase kinase 1 [K04368; EC 2.7.12.2]
* Map2k2 (103737276): mitogen-activated protein kinase kinase 2 [K04369; EC 2.7.12.2]
* Mapk3 (103726390): mitogen-activated protein kinase 3 [K04371; EC 2.7.11.24]
* Mapk1 (103741442): mitogen-activated protein kinase 1 [K04371; EC 2.7.11.24]
* Atf4 (103748563): activating transcription factor 4 [K04374]
* Srf (103730795): serum response factor [K04378]
* Nfatc1 (103748128): nuclear factor of activated T-cells 1 [K04446]
* Atf2 (103751761): activating transcription factor 2 [K04450]
* Mef2c (103739124): myocyte enhancer factor 2C [K04454]
* Akt3 (103746884): AKT serine/threonine kinase 3 [K04456; EC 2.7.11.1]
* Akt2 (103750757): AKT serine/threonine kinase 2 [K04456; EC 2.7.11.1]
* Akt1 (103752536): AKT serine/threonine kinase 1 [K04456; EC 2.7.11.1]
* 103743359: transforming protein RhoA-like [K04513]
* Rhoa (103750189): ras homolog family member A [K04513]
* Rock1 (103728977): Rho associated coiled-coil containing protein kinase 1 [K04514; EC 2.7.11.39]
* Ins (103738986): insulin [K04526]
* Insr (103743312): insulin receptor [K04527; EC 2.7.10.1]
* 103724646: guanine nucleotide-binding protein G(i) subunit alpha-2-like [K04630]
* Gnai1 (103732220): G protein subunit alpha i1 [K04630]
* Gnai3 (103747835): G protein subunit alpha i3 [K04630]
* Gnai2 (103750163): G protein subunit alpha i2 [K04630]
* Gnaq (103734421): guanine nucleotide-binding protein G(q) subunit alpha [K04634]
* Gna11 (103737243): G protein subunit alpha 11 [K04635]
* Gna13 (103742208): G protein subunit alpha 13 [K04639]
* Cacna1c (103739378): calcium voltage-gated channel subunit alpha1 C [K04850]
* Cacna1d (103749025): calcium voltage-gated channel subunit alpha1 D [K04851]
* Cacna1f (103741673): calcium voltage-gated channel subunit alpha1 F [K04853]
* Cacna1s (103731814): calcium voltage-gated channel subunit alpha1 S [K04857]
* Kcnma1 (103747438): potassium calcium-activated channel subfamily M alpha 1 [K04936]
* Kcnmb1 (103748177): potassium calcium-activated channel subfamily M regulatory beta subunit 1 [K04937]
* Kcnmb2 (103738599): potassium calcium-activated channel subfamily M regulatory beta subunit 2 [K04938]
* Kcnmb3 (103738595): potassium calcium-activated channel subfamily M regulatory beta subunit 3 [K04939]
* Kcnmb4 (103731661): potassium calcium-activated channel subfamily M regulatory beta subunit 4 [K04941]
* Cnga1 (103737873): cyclic nucleotide gated channel alpha 1 [K04948]
* Cngb1 (103735599): cyclic nucleotide gated channel beta 1 [K04952]
* Itpr1 (103751203): inositol 1,4,5-trisphosphate receptor type 1 [K04958]
* Itpr3 (103739696): inositol 1,4,5-trisphosphate receptor type 3 [K04960]
* Trpc6 (103746485): transient receptor potential cation channel subfamily C member 6 [K04969]
* Kcnj8 (103748809): potassium voltage-gated channel subfamily J member 8 [K05001]
* Slc8a2 (103724972): solute carrier family 8 member A2 [K05849]
* Slc8a1 (103736381): solute carrier family 8 member A1 [K05849]
* Slc8a3 (103744201): solute carrier family 8 member A3 [K05849]
* Atp2b1 (103726423): ATPase plasma membrane Ca2+ transporting 1 [K05850; EC 7.2.2.10]
* Atp2b3 (103731188): ATPase plasma membrane Ca2+ transporting 3 [K05850; EC 7.2.2.10]
* Atp2b4 (103731865): ATPase plasma membrane Ca2+ transporting 4 [K05850; EC 7.2.2.10]
* Atp2b2 (103751438): ATPase plasma membrane Ca2+ transporting 2 [K05850; EC 7.2.2.10]
* Pln (103736294): phospholamban [K05852]
* Atp2a1 (103726408): ATPase sarcoplasmic/endoplasmic reticulum Ca2+ transporting 1 [K05853; EC 7.2.2.10]
* Atp2a2 (103739078): ATPase sarcoplasmic/endoplasmic reticulum Ca2+ transporting 2 [K05853; EC 7.2.2.10]
* Atp2a3 (103751990): ATPase sarcoplasmic/endoplasmic reticulum Ca2+ transporting 3 [K05853; EC 7.2.2.10]
* Plcb1 (103735195): phospholipase C beta 1 [K05858; EC 3.1.4.11]
* Plcb3 (103738797): phospholipase C beta 3 [K05858; EC 3.1.4.11]
* Plcb2 (103741502): phospholipase C beta 2 [K05858; EC 3.1.4.11]
* Vdac1 (103729749): voltage dependent anion channel 1 [K05862]
* Slc25a31 (103726219): solute carrier family 25 member 31 [K05863]
* Slc25a5 (103742868): solute carrier family 25 member 5 [K05863]
* Slc25a6 (103750115): solute carrier family 25 member 6 [K05863]
* Slc25a4 (103750480): solute carrier family 25 member 4 [K05863]
* Creb1 (103744440): cAMP responsive element binding protein 1 [K05870]
* Ppp3r1 (103734750): protein phosphatase 3 regulatory subunit B, alpha [K06268]
* Ppp3r2 (103749104): calcineurin subunit B type 2 [K06268]
* Ppp1ca (103725581): protein phosphatase 1 catalytic subunit alpha [K06269; EC 3.1.3.16]
* Ppp1cb (103730228): protein phosphatase 1 catalytic subunit beta [K06269; EC 3.1.3.16]
* Ppp1cc (103739088): protein phosphatase 1 catalytic subunit gamma [K06269; EC 3.1.3.16]
* Ppp1r12a (103749250): protein phosphatase 1 regulatory subunit 12A [K06270]
* Vasp (103749195): vasodilator-stimulated phosphoprotein [K06274]
* Irs2 (103751690): insulin receptor substrate 2 [K07187]
* Prkg1 (103732508): protein kinase, cGMP-dependent, type I [K07376; EC 2.7.11.12]
* Adcy1 (103741433): adenylate cyclase 1 [K08041; EC 4.6.1.1]
* Adcy2 (103735350): adenylate cyclase 2 [K08042; EC 4.6.1.1]
* Adcy3 (103746460): adenylate cyclase 3 [K08043; EC 4.6.1.1]
* Adcy4 (103739411): adenylate cyclase 4 [K08044; EC 4.6.1.1]
* Adcy5 (103741989): adenylate cyclase 5 [K08045; EC 4.6.1.1]
* Adcy6 (103750558): adenylate cyclase 6 [K08046; EC 4.6.1.1]
* Adcy7 (103730120): adenylate cyclase 7 [K08047; EC 4.6.1.1]
* Adcy8 (103743923): adenylate cyclase 8 [K08048; EC 4.6.1.1]
* Adcy9 (103744458): adenylate cyclase 9 [K08049; EC 4.6.1.1]
* Creb5 (103740829): cAMP responsive element binding protein 5 [K09047]
* Creb3l2 (103726130): cAMP responsive element binding protein 3 like 2 [K09048]
* Creb3l3 (103737277): cAMP responsive element binding protein 3 like 3 [K09048]
* Creb3 (103741536): cAMP responsive element binding protein 3 [K09048]
* Creb3l1 (103748795): cAMP responsive element binding protein 3 like 1 [K09048]
* Creb3l4 (103751688): cAMP responsive element binding protein 3 like 4 [K09048]
* Atf6b (103724413): activating transcription factor 6 beta [K09049]
* Gata4 (103730015): GATA binding protein 4 [K09183]
* Mef2a (103747184): myocyte enhancer factor 2A [K09260]
* 103726845: myocyte-specific enhancer factor 2B-like [K09261]
* Mef2d (103750464): myocyte enhancer factor 2D [K09262]
* Ppif (103747430): peptidylprolyl isomerase F [K09565; EC 5.2.1.8]
* Gucy1a2 (103731324): guanylate cyclase 1 soluble subunit alpha 2 [K12318; EC 4.6.1.2]
* Gucy1a1 (103751001): guanylate cyclase 1 soluble subunit alpha [K12318; EC 4.6.1.2]
* 103727194: guanylate cyclase soluble subunit beta-2-like [K12319; EC 4.6.1.2]
* Gucy1b1 (103751002): guanylate cyclase 1 soluble subunit beta [K12319; EC 4.6.1.2]
* Npr1 (103751781): natriuretic peptide receptor 1 [K12323; EC 4.6.1.2]
* Npr2 (103741534): natriuretic peptide receptor 2 [K12324; EC 4.6.1.2]
* Nppa (103747472): natriuretic peptide A [K12334]
* Nppb (103747473): natriuretic peptide B [K12335]
* Nppc (103738216): natriuretic peptide C [K12336]
* Myl9 (103740213): myosin light chain 9 [K12755]
* 103748521: myosin regulatory light polypeptide 9 [K12755]
* Nos3 (103745303): nitric oxide synthase 3 [K13242; EC 1.14.13.39]
* Pde3b (103750457): phosphodiesterase 3B [K13296; EC 3.1.4.17]
* Pde5a (103744310): phosphodiesterase 5A [K13762; EC 3.1.4.35]
* Vdac2 (103747445): voltage dependent anion channel 2 [K15040]
* 103747985: voltage-dependent anion-selective channel protein 2-like [K15040]
* Vdac3 (103726618): voltage dependent anion channel 3 [K15041]
* Irs1 (103727788): insulin receptor substrate 1 [K16172]
* Nfatc2 (103735763): nuclear factor of activated T-cells 2 [K17332]
* Nfatc3 (103734978): nuclear factor of activated T-cells 3 [K17333]
* Nfatc4 (103739410): nuclear factor of activated T-cells 4 [K17334]
* Rock2 (103747607): Rho associated coiled-coil containing protein kinase 2 [K17388; EC 2.7.11.39]
* 103733517: insulin receptor substrate 3 [K17445]
* Irs4 (103750027): insulin receptor substrate 4 [K17446]
* Myh6 (103739453): myosin-6 [K17751]
* Myh7 (103739454): myosin-7 [K17751]
* Prkce (103725757): protein kinase C epsilon [K18050; EC 2.7.11.13]
* Rgs2 (103736710): regulator of G-protein signaling 2 [K18154]
* Pde2a (103749845): phosphodiesterase 2A [K18283; EC 3.1.4.17]
* Pde3a (103748812): phosphodiesterase 3A [K19021; EC 3.1.4.17]
* Prkg2 (103735969): protein kinase, cGMP-dependent, type II [K19477; EC 2.7.11.12]
* Pik3cg (103732179): phosphatidylinositol-4,5-bisphosphate 3-kinase catalytic subunit gamma [K21289; EC 2.7.1.153]
* Pik3r5 (103752079): phosphoinositide-3-kinase regulatory subunit 5 [K21290]
* Pik3r6 (103752080): phosphoinositide-3-kinase regulatory subunit 6 [K21290]
